Hydrogen sulfide biosynthesis in Paracoccus sanguinis

Class: Sulfur metabolism. Proteins placed by automatic annotation (unreviewed entries).

Sub-pathway: sulfite from sulfate
Step 1 of 3: sulfate adenylyltransferase (EC 2.7.7.4); adenylyl-sulfate kinase (EC 2.7.1.25). Genes: cysC (SAMN05444276_102150, A0A1H2WI83)
  sulfate + ATP + H(+) = adenosine 5'-phosphosulfate + diphosphate [RHEA:18133]
  adenosine 5'-phosphosulfate + ATP = 3'-phosphoadenylyl sulfate + ADP + H(+) [RHEA:24152]
